L-methionine biosynthesis via salvage pathway in Pedobacter westerhofensis

Class: Amino-acid biosynthesis. Proteins placed by automatic annotation (unreviewed entries).

Other members. Genes: SAMN06265348_10455 (A0A521CM43)
